Protein modification > phosphorylation > TKL protein kinase superfamily > RLCK-VIII receptor-like protein kinase families
Vanilla planifolia, MapMan bin assignment (PLAZA 5.0)

Identifier: 18.4.1.38
Parent bin: Protein modification > phosphorylation > TKL protein kinase superfamily
Child terms with annotated genes: Protein modification > phosphorylation > TKL protein kinase superfamily > RLCK-VIII receptor-like protein kinase families > receptor-like protein kinase (RLCK-VIII) (8); Protein modification > phosphorylation > TKL protein kinase superfamily > RLCK-VIII receptor-like protein kinase families > receptor-like protein kinase (RLCK-VIII-sis) (2)

Protein modification > phosphorylation > TKL protein kinase superfamily > RLCK-VIII receptor-like protein kinase families > receptor-like protein kinase (RLCK-VIII) (8):
- HPP92_006147
- HPP92_010874
- HPP92_011680
- HPP92_013586
- HPP92_016965
- HPP92_017030
- HPP92_017304
- HPP92_026733

Protein modification > phosphorylation > TKL protein kinase superfamily > RLCK-VIII receptor-like protein kinase families > receptor-like protein kinase (RLCK-VIII-sis) (2):
HPP92_003355, HPP92_003356
